A KEGG organism pathway
Organism: Shigella dysenteriae 1617 (serotype 1) (Prokaryotes > Bacteria > Enterobacteria > Shigella)
Genes are placed on KEGG's reference pathway by orthology. The organism may not use every step.

[Reaction sequence 1]
Step 1: D-Glucose 1-phosphate => dTDP-glucose. dTTP + D-Glucose 1-phosphate <=> Diphosphate + dTDP-glucose (R02328, EC 2.7.7.24). Catalysed by glucose-1-phosphate thymidylyltransferase: Asd1617_02990, Asd1617_05188.
Step 2: dTDP-glucose => dTDP-4-oxo-6-deoxy-D-glucose. dTDP-glucose <=> dTDP-4-oxo-6-deoxy-D-glucose + H2O (R06513, EC 4.2.1.46). Catalysed by dTDP-glucose 4,6-dehydratase: Asd1617_02988, Asd1617_05190.
Step 3: dTDP-4-oxo-6-deoxy-D-glucose <=> dTDP-4-dehydro-beta-L-rhamnose (R06514, EC 5.1.3.13). Catalysed by dTDP-4-dehydrorhamnose 3,5-epimerase: Asd1617_02991.
Step 4: dTDP-4-dehydro-beta-L-rhamnose => dTDP-L-rhamnose. dTDP-L-rhamnose + NADP+ <=> dTDP-4-dehydro-beta-L-rhamnose + NADPH + H+ (R02777, EC 1.1.1.133). Catalysed by dTDP-4-dehydrorhamnose reductase: Asd1617_02989.

[Reaction sequence 2]
Step 1: D-Glucose 1-phosphate => dTDP-glucose. Reaction R02328 (Asd1617_02990, Asd1617_05188), as in step 1 of reaction sequence 1.
Step 2: dTDP-glucose => dTDP-4-oxo-6-deoxy-D-glucose. Reaction R06513 (Asd1617_02988, Asd1617_05190), as in step 2 of reaction sequence 1.
Step 3: dTDP-4-oxo-6-deoxy-D-glucose => dTDP-4-amino-4,6-dideoxy-D-galactose. dTDP-4-amino-4,6-dideoxy-D-galactose + 2-Oxoglutarate <=> dTDP-4-oxo-6-deoxy-D-glucose + L-Glutamate (R04438, EC 2.6.1.59). Catalysed by dTDP-4-amino-4,6-dideoxygalactose transaminase: Asd1617_05186.
Step 4: dTDP-4-amino-4,6-dideoxy-D-galactose => dTDP-4-acetamido-4,6-dideoxy-alpha-D-galactose. Acetyl-CoA + dTDP-4-amino-4,6-dideoxy-D-galactose <=> CoA + dTDP-4-acetamido-4,6-dideoxy-alpha-D-galactose (R10142, EC 2.3.1.210). Catalysed by dTDP-4-amino-4,6-dideoxy-D-galactose acyltransferase: Asd1617_05187.

[Reaction sequence 3]
Step 1: UDP-N-acetyl-alpha-D-glucosamine <=> UDP-N-acetyl-D-mannosamine (R00420, EC 5.1.3.14). Catalysed by UDP-N-acetylglucosamine 2-epimerase (non-hydrolysing): Asd1617_05193.
Step 2: UDP-N-acetyl-D-mannosamine => UDP-N-acetyl-D-mannosaminouronate. UDP-N-acetyl-D-mannosamine + 2 NAD+ + H2O <=> UDP-N-acetyl-D-mannosaminouronate + 2 NADH + 2 H+ (R03317, EC 1.1.1.336). Catalysed by UDP-N-acetyl-D-mannosaminuronic acid dehydrogenase: Asd1617_05192.

[Further reactions]
- UDP-glucose => UDP-glucuronate. UDP-glucose + H2O + 2 NAD+ <=> UDP-glucuronate + 2 NADH + 2 H+ (R00286, EC 1.1.1.22). Catalysed by UDPglucose 6-dehydrogenase: Asd1617_02994.
- D-Glucose 1-phosphate <=> UDP-glucose. UTP + D-Glucose 1-phosphate <=> Diphosphate + UDP-glucose (R00289, EC 2.7.7.9). Catalysed by UTP--glucose-1-phosphate uridylyltransferase: Asd1617_02987, Asd1617_01690.
- N-Acetyl-alpha-D-glucosamine 1-phosphate => UDP-N-acetyl-alpha-D-glucosamine. UTP + N-Acetyl-alpha-D-glucosamine 1-phosphate <=> Diphosphate + UDP-N-acetyl-alpha-D-glucosamine (R00416, EC 2.7.7.23). Catalysed by bifunctional UDP-N-acetylglucosamine pyrophosphorylase / glucosamine-1-phosphate N-acetyltransferase: Asd1617_05256.

[Other genes on the map]
- Asd1617_00886: UDP-glucose 4-epimerase [K01784; EC 5.1.3.2]
- Asd1617_02454: Mannose-6-phosphate isomerase [K01809; EC 5.3.1.8]

This pathway is O-Antigen nucleotide sugar biosynthesis - Shigella dysenteriae 1617 (serotype 1).
KEGG pathway sdz00541
Class: Metabolism > Glycan biosynthesis and metabolism

[Modules complete in this genome]
- CMP-KDO biosynthesis, ribulose-5P => CMP-KDO (M00063)
- ADP-LDmanHep biosynthesis, sedoheptulose-7P => ADP-LDmanHep (M00064)
- Und-P-alpha-L-Ara4N biosynthesis, UDP-Glc => UDP-L-Ara4FN => Und-P-alpha-L-Ara4N (M00761)
- dTDP-L-Rha biosynthesis, Glc-1P => dTDP-L-Rha (M00793)
- UDP-ManNAcA biosynthesis, UDP-GlcNAc => UDP-ManNAcA (M01014)
- dTDP-D-Fuc4NAc biosynthesis, Glc-1P => dTDP-D-Fuc4NAc (M01025)
